Organism: Zea mays
Source: MapMan bin assignment (MapMan store resource 537)

Genes assigned to this bin (1):
- LOC100281683 (uncharacterized LOC100281683)

MapMan bin: Photosynthesis > photophosphorylation > photosystem II > photosynthetic acclimation > regulatory phosphorylation > protein kinase (STN7)
Identifier: 1.1.1.5.1.1
Parent bin: Photosynthesis > photophosphorylation > photosystem II > photosynthetic acclimation > regulatory phosphorylation
